Organism: Mixia osmundae IAM 14324. Proteins placed by automatic annotation (unreviewed entries).

Sub-pathway: protein N(6)-(lipoyl)lysine from octanoyl-[acyl-carrier-protein]
Step 1 of 2: lipoyl(octanoyl) transferase (EC 2.3.1.181). Genes: Mo02538 (E5Q_02538, G7DZ71)
  octanoyl-[ACP] + L-lysyl-[protein] = N(6)-octanoyl-L-lysyl-[protein] + holo-[ACP] + H(+) [RHEA:17665]
Step 2 of 2: lipoyl synthase (EC 2.8.1.8). Genes: Mo00288 (E5Q_00288, G7DSP7)
  [[Fe-S] cluster scaffold protein carrying a second [4Fe-4S](2+) cluster] + N(6)-octanoyl-L-lysyl-[protein] + 2 oxidized [2Fe-2S]-[ferredoxin] + 2 S-adenosyl-L-methionine + 4 H(+) = [[Fe-S] cluster scaffold protein] + N(6)-[(R)-dihydrolipoyl]-L-lysyl-[protein] + 4 Fe(3+) + 2 hydrogen sulfide + 2 5'-deoxyadenosine + 2 L-methionine + 2 reduced [2Fe-2S]-[ferredoxin] [RHEA:16585]

Pathway: protein lipoylation via endogenous pathway (protein modification) in Mixia osmundae IAM 14324.
